A KEGG organism pathway
Organism: Corynebacterium rhinophilum (Prokaryotes > Bacteria > Actinomycetota > Corynebacterium)
Genes are placed on KEGG's reference pathway by orthology. The organism may not use every step.
Only part of this genome's gene assignments is listed here.

## Reaction sequence 1 (genes listed for only part of it)
1. D-Glucose 1-phosphate => dTDP-glucose. Reaction R02328.
2. dTDP-glucose => dTDP-4-oxo-6-deoxy-D-glucose. dTDP-glucose <=> dTDP-4-oxo-6-deoxy-D-glucose + H2O (R06513, EC 4.2.1.46). Catalysed by dTDP-glucose 4,6-dehydratase: rfbB (QP973_001425).
3. dTDP-4-oxo-6-deoxy-D-glucose <=> dTDP-4-dehydro-beta-L-rhamnose (R06514, EC 5.1.3.13). Catalysed by dTDP-4-dehydrorhamnose 3,5-epimerase/reductase: rfbD (QP973_001420).
4. dTDP-4-dehydro-beta-L-rhamnose => dTDP-L-rhamnose. dTDP-L-rhamnose + NADP+ <=> dTDP-4-dehydro-beta-L-rhamnose + NADPH + H+ (R02777, EC 1.1.1.133). Catalysed by dTDP-4-dehydrorhamnose 3,5-epimerase/reductase: rfbD.

Name of this pathway: Polyketide sugar unit biosynthesis - Corynebacterium rhinophilum
KEGG pathway crhn00523
Class: Metabolism > Metabolism of terpenoids and polyketides

## Modules complete in this genome
- dTDP-L-Rha biosynthesis, Glc-1P => dTDP-L-Rha (M00793)
